Organism: Agrococcus sediminis. Proteins placed by automatic annotation (unreviewed entries).

Member: D-alanine--D-alanine ligase (EC 6.3.2.4). Genes: ddl (FQ330_07905, A0A5M8QA89)
  2 D-alanine + ATP = D-alanyl-D-alanine + ADP + phosphate + H(+) [RHEA:11224]
Member: UDP-N-acetylmuramate dehydrogenase (EC 1.3.1.98). Genes: murB (FQ330_12875, A0A5M8Q5C9)
  UDP-N-acetyl-alpha-D-muramate + NADP(+) = UDP-N-acetyl-3-O-(1-carboxyvinyl)-alpha-D-glucosamine + NADPH + H(+) [RHEA:12248]
Member: glutamate racemase (EC 5.1.1.3). Genes: murI (FQ330_08500, A0A5M8QDL7)
  L-glutamate = D-glutamate [RHEA:12813]
Member: UDP-N-acetylmuramoyl-L-alanine--D-glutamate ligase (EC 6.3.2.9). Genes: murD (FQ330_11125, A0A5M8Q8W5)
  UDP-N-acetyl-alpha-D-muramoyl-L-alanine + D-glutamate + ATP = UDP-N-acetyl-alpha-D-muramoyl-L-alanyl-D-glutamate + ADP + phosphate + H(+) [RHEA:16429]
Member: UDP-N-acetylglucosamine 1-carboxyvinyltransferase (EC 2.5.1.7). Genes: murA (FQ330_07890, A0A5M8QDT1)
  phosphoenolpyruvate + UDP-N-acetyl-alpha-D-glucosamine = UDP-N-acetyl-3-O-(1-carboxyvinyl)-alpha-D-glucosamine + phosphate [RHEA:18681]
Member: UDP-N-acetylmuramate--L-alanine ligase (EC 6.3.2.8). Genes: murC (FQ330_11110, A0A5M8Q8N5)
  UDP-N-acetyl-alpha-D-muramate + L-alanine + ATP = UDP-N-acetyl-alpha-D-muramoyl-L-alanine + ADP + phosphate + H(+) [RHEA:23372]
Member: UDP-N-acetylmuramoyl-tripeptide--D-alanyl-D-alanine ligase (EC 6.3.2.10). Genes: murF (FQ330_11135, A0A5M8Q846)
  D-alanyl-D-alanine + UDP-N-acetyl-alpha-D-muramoyl-L-alanyl-gamma-D-glutamyl-meso-2,6-diaminopimelate + ATP = UDP-N-acetyl-alpha-D-muramoyl-L-alanyl-gamma-D-glutamyl-meso-2,6-diaminopimeloyl-D-alanyl-D-alanine + ADP + phosphate + H(+) [RHEA:28374]
Member: phospho-N-acetylmuramoyl-pentapeptide-transferase (EC 2.7.8.13). Genes: mraY (FQ330_11130, A0A5M8Q632)
  UDP-N-acetyl-alpha-D-muramoyl-L-alanyl-gamma-D-glutamyl-meso-2,6-diaminopimeloyl-D-alanyl-D-alanine + di-trans,octa-cis-undecaprenyl phosphate = di-trans,octa-cis-undecaprenyl diphospho-N-acetyl-alpha-D-muramoyl-L-alanyl-D-glutamyl-meso-2,6-diaminopimeloyl-D-alanyl-D-alanine + UMP [RHEA:28386]
Member: undecaprenyldiphospho-muramoylpentapeptide beta-N-acetylglucosaminyltransferase (EC 2.4.1.227). Genes: murG (FQ330_11115, A0A5M8Q6B0)
  di-trans,octa-cis-undecaprenyl diphospho-N-acetyl-alpha-D-muramoyl-L-alanyl-D-glutamyl-meso-2,6-diaminopimeloyl-D-alanyl-D-alanine + UDP-N-acetyl-alpha-D-glucosamine = di-trans,octa-cis-undecaprenyl diphospho-[N-acetyl-alpha-D-glucosaminyl-(1->4)]-N-acetyl-alpha-D-muramoyl-L-alanyl-D-glutamyl-meso-2,6-diaminopimeloyl-D-alanyl-D-alanine + UDP + H(+) [RHEA:31227]
Other members. Genes: murE (FQ330_11140, A0A5M8Q618)

Pathway: peptidoglycan biosynthesis (cell wall biogenesis) in Agrococcus sediminis.
